# Tessaracoccus palaemonis J1M15

Carbohydrate-active enzymes of this genome, by CAZy family (locus or protein name [GenBank protein]).
Taxonomy ID: 2829499
Lineage: cellular organisms; Bacteria; Bacillati; Actinomycetota; Actinomycetes; Propionibacteriales; Propionibacteriaceae; Tessaracoccus
Glycoside Hydrolases (GH) in 45 proteins; GlycosylTransferases (GT) in 40 proteins; Carbohydrate Esterases (CE) in 6 proteins; Carbohydrate-Binding Modules (CBM) in 7 proteins

GH1 (2): KDB89_04440 [QXT63732.1]; KDB89_08550 [QXT61842.1]
GH2 (2): KDB89_14255 [QXT62867.1]; KDB89_09640 [QXT62040.1]
GH3 (5): KDB89_11430 [QXT62355.1]; KDB89_12840 [QXT64402.1]; KDB89_11580 [QXT62383.1]; KDB89_14480 [QXT62908.1]; KDB89_04875 [QXT63806.1]
GH4 (1): KDB89_08690 [QXT61869.1]
GH13 (4): KDB89_11025 [QXT62282.1]; KDB89_06465 [QXT64302.1]; KDB89_00060 [QXT62926.1]; KDB89_09160 [QXT61956.1]
GH18+CBM5+CBM5 (1): KDB89_13775 (fragment) [QXT64413.1]
GH20 (1): KDB89_06600 [QXT64116.1]
GH32 (1): KDB89_13150 [QXT62664.1]
GH36 (2): KDB89_08720 [QXT61872.1]; KDB89_08350 [QXT61806.1]
GH42 (2): KDB89_11500 [QXT62368.1]; KDB89_09095 [QXT61944.1]
GH43 (3): KDB89_13800 [QXT62784.1]; KDB89_05945 [QXT63993.1]; KDB89_03315 [QXT63518.1]
GH51 (2): KDB89_11290 [QXT62327.1]; KDB89_08725 [QXT61873.1]
GH65 (2): KDB89_04775 [QXT63790.1]; KDB89_12495 [QXT62546.1]
GH71 (1): KDB89_02790 [QXT63427.1]
GH73 (1): KDB89_10535 [QXT62198.1]
GH76 (1): KDB89_11165 [QXT62305.1]
GH77 (1): KDB89_04310 (MalQ) [QXT63707.1]
GH78 (3): KDB89_03060 [QXT63475.1]; KDB89_04870 [QXT63805.1]; KDB89_04445 [QXT63733.1]
GH81 (1): KDB89_13325 [QXT62696.1]
GH92 (1): KDB89_05880 [QXT63981.1]
GH112 (1): KDB89_14200 (GnpA) [QXT62856.1]
GH127 (1): KDB89_12905 [QXT62620.1]
GH184 (1): KDB89_03465 [QXT63548.1]
GHnc (1): KDB89_03745 [QXT63600.1]
GT2 (15): KDB89_04210 [QXT64271.1]; KDB89_01260 [QXT63147.1]; KDB89_09180 [QXT61960.1]; KDB89_01050 [QXT63109.1]; KDB89_00250 [QXT62962.1]; KDB89_01055 [QXT63110.1]; KDB89_07450 [QXT61648.1]; KDB89_00225 [QXT62957.1]; KDB89_01040 [QXT63107.1]; KDB89_00245 [QXT62961.1]; KDB89_04245 [QXT63694.1]; KDB89_00180 [QXT62948.1]; KDB89_13335 [QXT62698.1]; KDB89_13780 [QXT64414.1]; KDB89_04125 [QXT63673.1]
GT4 (11): KDB89_12835 [QXT62607.1]; KDB89_05875 [QXT63980.1]; KDB89_07580 [QXT61673.1]; KDB89_00190 [QXT62950.1]; KDB89_03665 [QXT63584.1]; KDB89_07730 [QXT61695.1]; KDB89_02765 [QXT63422.1]; KDB89_00175 [QXT62947.1]; KDB89_10115 [QXT64362.1]; KDB89_03510 (GlgA) [QXT64262.1]; KDB89_02735 [QXT63417.1]
GT4+CEnc (1): KDB89_12650 [QXT62573.1]
GT4+GT4 (1): KDB89_00185 [QXT62949.1]
GT20 (1): KDB89_08275 [QXT61794.1]
GT28 (1): KDB89_09505 (MurG) [QXT62016.1]
GT35 (1): KDB89_01835 [QXT63252.1]
GT39 (1): KDB89_02825 [QXT63433.1]
GT51 (2): KDB89_12070 [QXT64392.1]; KDB89_00525 [QXT63010.1]
GT87 (1): KDB89_00590 [QXT63022.1]
GT119 (2): KDB89_09510 (FtsW) [QXT62017.1]; KDB89_12720 [QXT62586.1]
GTnc (3): KDB89_01215 [QXT63139.1]; KDB89_00230 (fragment) [QXT62958.1]; KDB89_00205 [QXT62953.1]
CE4 (1): KDB89_02295 [QXT63336.1]
CE7 (1): KDB89_13195 [QXT62673.1]
CE9 (1): KDB89_02560 [QXT63387.1]
CE14 (2): KDB89_13050 (MshB) [QXT62645.1]; KDB89_03210 (McA) [QXT63502.1]
CBM32+GH101+CBM51 (1): KDB89_01665 [QXT63218.1]
CBM48+GH13 (3): KDB89_06470 (GlgX) [QXT64090.1]; KDB89_06455 (GlgB) [QXT64088.1]; KDB89_13035 [QXT62643.1]
CBM50+CBM50 (1): KDB89_13720 [QXT62773.1]